Drug metabolism - other enzymes - Halyomorpha halys (brown marmorated stink bug)
KEGG pathway hhal00983
Organism: Halyomorpha halys (brown marmorated stink bug) (Eukaryotes > Animals > Insects > other Insecta)
Genes are placed on KEGG's reference pathway by orthology. The organism may not use every step.
Class: Metabolism > Xenobiotics biodegradation and metabolism

Reactions
  5'-Deoxy-5-fluorocytidine => Doxifluridine (JP19/INN). 5'-Deoxy-5-fluorocytidine + H2O <=> 5'-Deoxy-5-fluorouridine + Ammonia (R08221, EC 3.5.4.5). Catalysed by cytidine deaminase: 106686644.
  Doxifluridine (JP19/INN) => Fluorouracil (JP19/USP/INN). 5'-Deoxy-5-fluorouridine + Orthophosphate <=> 5-FU + 5-Deoxyribose-1-phosphate (R08222, EC 2.4.2.4). Catalysed by thymidine phosphorylase: 106681106.
  Fluorouracil (JP19/USP/INN) => 5,6-Dihydro-5-fluorouracil. 5-FU + NADPH + H+ <=> 5,6-Dihydro-5-fluorouracil + NADP+ (R08226, EC 1.3.1.2). Catalysed by dihydropyrimidine dehydrogenase (NADP+): su(r) (106680075).
  5,6-Dihydro-5-fluorouracil => alpha-Fluoro-beta-ureidopropionic acid. 5,6-Dihydro-5-fluorouracil + H2O <=> alpha-Fluoro-beta-ureidopropionic acid (R08227, EC 3.5.2.2). Catalysed by dihydropyrimidinase: 106686770, 106689509.
  alpha-Fluoro-beta-ureidopropionic acid => alpha-Fluoro-beta-alanine. alpha-Fluoro-beta-ureidopropionic acid + H2O <=> alpha-Fluoro-beta-alanine + CO2 + Ammonia (R08228, EC 3.5.1.6). Catalysed by beta-ureidopropionase: pyd3 (106677158).
  Fluorouracil (JP19/USP/INN) <=> 5-Fluorouridine. 5-FU + alpha-D-Ribose 1-phosphate <=> 5-Fluorouridine + Orthophosphate (R08229, EC 2.4.2.3). Catalysed by uridine phosphorylase: 106683363.
  5-Fluorouridine => 5-Fluorouridine monophosphate. 5-Fluorouridine + ATP <=> 5-Fluorouridine monophosphate + ADP (R08232, EC 2.7.1.48). Catalysed by uridine kinase: l(2)k01209 (106682779), Uck (106684063).
  5-Fluorouridine monophosphate => 5-Fluorouridine diphosphate. ATP + 5-Fluorouridine monophosphate <=> ADP + 5-Fluorouridine diphosphate (R11891, EC 2.7.4.14). Catalysed by UMP-CMP kinase: 106686468, 106687960.
  5-Fluorouridine diphosphate => 5-Fluorodeoxyuridine diphosphate. 5-Fluorodeoxyuridine diphosphate + Thioredoxin disulfide + H2O <=> 5-Fluorouridine diphosphate + Thioredoxin (R11893, EC 1.17.4.1). Catalysed by ribonucleoside-diphosphate reductase subunit M1: RnrL (106691597); ribonucleoside-diphosphate reductase subunit M2: RnrS (106692356).
  5-Fluorodeoxyuridine diphosphate => 5-Fluorodeoxyuridine triphosphate. ATP + 5-Fluorodeoxyuridine diphosphate <=> ADP + 5-Fluorodeoxyuridine triphosphate (R11895, EC 2.7.4.6). Catalysed by nucleoside-diphosphate kinase: awd (106681817), nmdyn-D6 (106683189), nmdyn-D7 (106687863).
  5-Fluorodeoxyuridine triphosphate => 5-Fluorodeoxyuridine monophosphate. 5-Fluorodeoxyuridine triphosphate + H2O <=> 5-Fluorodeoxyuridine monophosphate + Diphosphate (R11896, EC 3.6.1.23). Catalysed by dUTP diphosphatase: dUTPase (106680777).
  5-Fluorodeoxyuridine monophosphate => 5-Fluorodeoxyuridine diphosphate. ATP + 5-Fluorodeoxyuridine monophosphate <=> ADP + 5-Fluorodeoxyuridine diphosphate (R11892, EC 2.7.4.14). Catalysed by UMP-CMP kinase: 106686468, 106687960.
  5-Fluorouridine diphosphate => 5-Fluorouridine triphosphate. ATP + 5-Fluorouridine diphosphate <=> ADP + 5-Fluorouridine triphosphate (R11894, EC 2.7.4.6). Catalysed by nucleoside-diphosphate kinase: awd, nmdyn-D6, nmdyn-D7.
  Fluorouracil (JP19/USP/INN) <=> Floxuridine (USP/INN). 5-FU + 2-Deoxy-D-ribose 1-phosphate <=> 5-Fluorodeoxyuridine + Orthophosphate (R08230, EC 2.4.2.4). Catalysed by thymidine phosphorylase: 106681106.
  Floxuridine (USP/INN) => 5-Fluorodeoxyuridine monophosphate. 5-Fluorodeoxyuridine + ATP <=> 5-Fluorodeoxyuridine monophosphate + ADP (R08233, EC 2.7.1.21). Catalysed by thymidine kinase: 106677932, 106682927.
  Fluorouracil (JP19/USP/INN) => 5-Fluorouridine monophosphate. 5-FU + 5-Phospho-alpha-D-ribose 1-diphosphate <=> 5-Fluorouridine monophosphate + Diphosphate (R08231, EC 2.4.2.10). Catalysed by uridine monophosphate synthetase: r-l (106691810).
  Mercaptopurine (INN) => 6-Thiourate. 6-Mercaptopurine + 2 H2O + 2 Oxygen <=> 6-Thiourate + 2 Hydrogen peroxide (R08235, EC 1.17.3.2). Catalysed by xanthine dehydrogenase/oxidase: 106678177, ry (106678423), 106679843, 106684762, 106685392, 106685394, 106685395, 106689827.
  6-Thioinosine-5'-monophosphate => 6-Thioxanthine 5'-monophosphate. 6-Thioinosine-5'-monophosphate + NAD+ + H2O <=> 6-Thioxanthine 5'-monophosphate + NADH + H+ (R08240, EC 1.1.1.205). Catalysed by IMP dehydrogenase: 106687042, 106687043.
  6-Thioxanthine 5'-monophosphate => 6-Thioguanosine monophosphate. 6-Thioxanthine 5'-monophosphate + ATP + L-Glutamine + H2O <=> 6-Thioguanosine monophosphate + AMP + Diphosphate + L-Glutamate (R08244, EC 6.3.5.2). Catalysed by GMP synthase (glutamine-hydrolysing): bur (106681166).
  6-Mercaptopurine ribonucleoside triphosphate => 6-Thioinosine-5'-monophosphate. 6-Mercaptopurine ribonucleoside triphosphate + H2O <=> 6-Thioinosine-5'-monophosphate + Diphosphate (R08243, EC 3.6.1.66). Catalysed by XTP/dITP diphosphohydrolase: 106679631.
  Hepatotoxins => R-S-Glutathione. Hepatotoxins + Glutathione <=> R-S-Glutathione (R11905, EC 2.5.1.18). Catalysed by glutathione S-transferase: 106679272, 106679413, 106683718, 106686030, 106687381, 106688430, 106688542, 106689331, 106689491, 106692166.
  SN-38 => SN38 glucuronide. SN-38 + UDP-glucuronate <=> SN38 glucuronide + UDP (R08259, EC 2.4.1.17). Catalysed by glucuronosyltransferase: 106678196, 106679193, 106679603, 106679610, 106679611, 106680570, 106680609, 106682323, 106684365, 106686068, 106686765, 106687193, 106687194, 106687201, 106687515, 106687517, 106687519, 106687520, 106687524, 106687525, 106688308, 106688310, 106688938, 106688940, 106688945, 106688946, 106688979, 106691584, 106691866.
  SN38 glucuronide => SN-38. SN38 glucuronide + H2O <=> SN-38 + D-Glucuronate (R08260, EC 3.2.1.31). Catalysed by beta-glucuronidase: 106682794, 106683720, 106683731.

Compounds on the reference map, across all species
NAD+; NADP+; R-S-Glutathione; 6-Mercaptopurine; 5-Fluorodeoxyuridine monophosphate; 6-Thioinosine-5'-monophosphate; Hydrazine; Fluoroacetate; Azathioprine; Isoniazid; Isonicotinic acid; Acetylhydrazine; N-Acetylisoniazid; Thioguanine; 5-FU; SN-38; SN38 glucuronide; 5-Fluorodeoxyuridine; Capecitabine; Tegafur; 5'-Deoxy-5-fluorouridine; Carmofur; APC; NPC; 6-Thiourate; 6-Methylmercaptopurine; 6-Methylthiopurine 5'-monophosphate ribonucleotide; 6-Mercaptopurine ribonucleoside 5'-diphosphate; 6-Mercaptopurine ribonucleoside triphosphate; 6-Thioxanthine 5'-monophosphate; 6-Thioguanosine monophosphate; 6-Methylthioguanosine monophosphate; 1-Methyl-4-nitroimidazole; N,N'-Diacetylhydrazine; Isonicotinylglycine; Isoniazid pyruvate; Isoniazid alpha-ketoglutaric acid; 5,6-Dihydro-5-fluorouracil; alpha-Fluoro-beta-ureidopropionic acid; alpha-Fluoro-beta-alanine; 5-Fluorouridine; 5-Fluorouridine monophosphate; 5'-Deoxy-5-fluorocytidine; Irinotecan; 5-Fluorouridine diphosphate; 5-Fluorouridine triphosphate; 5-Fluorodeoxyuridine diphosphate; 5-Fluorodeoxyuridine triphosphate; Isonicotinoyl radical; Hepatotoxins; Isonicotinoyl-NAD adduct; Isonicotinoyl-NADP adduct
